A KEGG organism pathway
Organism: Methylosinus trichosporium (Prokaryotes > Bacteria > Alphaproteobacteria > Methylosinus)
The steps and any description are KEGG's general ones. This genome's genes are matched to them by orthology.

[Reactions]
- L-Glutamate => L-Glutamyl 5-phosphate. ATP + L-Glutamate <=> ADP + L-Glutamyl 5-phosphate (R00239, EC 2.7.2.11). Catalysed by glutamate 5-kinase: CQW49_02220.
- L-Glutamyl 5-phosphate => L-Glutamate 5-semialdehyde. L-Glutamate 5-semialdehyde + Orthophosphate + NADP+ <=> L-Glutamyl 5-phosphate + NADPH + H+ (R03313, EC 1.2.1.41). Catalysed by glutamate-5-semialdehyde dehydrogenase: CQW49_15675.

[Compounds on the reference map, across all species]
CoA; L-Glutamate; Malonyl-CoA; L-Proline; Pantetheine; Pantetheine 4'-phosphate; L-Glutamate 5-semialdehyde; L-Glutamyl 5-phosphate; (S)-1-Pyrroline-5-carboxylate; Thienamycin; (5R)-Carbapen-2-em-3-carboxylate; Epithienamycin E; (2S,5S)-trans-Carboxymethylproline; (3S,5S)-Carbapenam-3-carboxylic acid; 8-Dehydroxythienamycin; Northienamycin; PS-5; OA-6129 B1; OA-6129 B2; N-Acetylthienamycin; Epithienamycin F; OA-6129 A; OA-6129 C; MM 4550; Deacetylepithienamycin F; C20818; C20819; 2,3-Dihydrothienamycin; C20821; C20822; C20823; (2R,3R,5R)-2-(S-Pantetheinyl)-carbapenam-3-carboxylate; (2R,3R,5S,6R)-6-(Methyl)-2-(S-pantetheinyl)-carbapenam-3-carboxylate; (2R,3R,5S,6R)-6-(Ethyl)-2-(S-pantetheinyl)-carbapenam-3-carboxylate; C23073

This pathway is Carbapenem biosynthesis - Methylosinus trichosporium.
KEGG pathway mtw00332
Class: Metabolism > Biosynthesis of other secondary metabolites

Carbapenems are broad-spectrum beta-lactam antibiotics, which are often considered as the antibiotics of last resort. A naturally occurring carbapenem, thienamycin, was first discovered in Streptomyces cattleya. This diagram shows how a simple carbapenem, carbapenem-3-carboxylate, is synthesized from malonyl-CoA and pyrroline-5-carboxylate. For structurally complex carbapenems, such as thienamycin, olivanic acid, epi-thienamycin and carbapenems of the OA-6129 group, uncertainty remains about the mechanism and timing for the inversion of the C-5 carbapenam bridgehead, the desaturation of the C-2/C-3 bond and the attachment of the C-2 and C-6 side chains.

[Related pathways]
- Arginine and proline metabolism
